Heme O biosynthesis in Deinococcus maricopensis DSM 21211

Class: Porphyrin-containing compound metabolism. Proteins placed by automatic annotation (unreviewed entries).

Sub-pathway: heme O from protoheme
Step 1 of 1: heme o synthase (EC 2.5.1.141). Genes: ctaB (Deima_0966, E8U6D0)
  heme b + (2E,6E)-farnesyl diphosphate + H2O = Fe(II)-heme o + diphosphate [RHEA:28070]
